MapMan bin: RNA biosynthesis > RNA polymerase II-dependent transcription > transcription initiation > TFIIh basal transcription factor complex
Species: Brassica rapa
Database: MapMan bin assignment (PLAZA 5.0)
Identifier: 15.3.3.5
Parent bin: RNA biosynthesis > RNA polymerase II-dependent transcription > transcription initiation
Child terms with annotated genes: RNA biosynthesis > RNA polymerase II-dependent transcription > transcription initiation > TFIIh basal transcription factor complex > core module (10); RNA biosynthesis > RNA polymerase II-dependent transcription > transcription initiation > TFIIh basal transcription factor complex > CAK kinase module (9)

RNA biosynthesis > RNA polymerase II-dependent transcription > transcription initiation > TFIIh basal transcription factor complex > core module (10):
BraA06t24109Z, BraA08t35207Z, BraA06t24565Z, BraA02t06637Z, BraA08t35561Z, BraA08t35641Z, BraA07t29768Z, BraA08t34975Z, BraA01t01956Z, BraA04t17095Z

RNA biosynthesis > RNA polymerase II-dependent transcription > transcription initiation > TFIIh basal transcription factor complex > CAK kinase module (9):
- BraA06t26664Z
- BraA02t08844Z
- BraA07t30985Z
- BraA07t31504Z
- BraA09t36174Z
- BraA08t34990Z
- BraA09t41381Z
- BraA08t33867Z
- BraA03t15075Z
